Organism: Panicum virgatum
Source: PlantRegMap (part 4 of 12)

Genes with the motif in their promoter, continued:
Pavir.3KG154500, Pavir.3KG154600, Pavir.3KG154900, Pavir.3KG155600, Pavir.3KG156800, Pavir.3KG156900, Pavir.3KG157000, Pavir.3KG157100, Pavir.3KG157800, Pavir.3KG157900, Pavir.3KG158900, Pavir.3KG159700, Pavir.3KG159800, Pavir.3KG159900, Pavir.3KG160100, Pavir.3KG161100, Pavir.3KG161400, Pavir.3KG162800, Pavir.3KG163500, Pavir.3KG163900, Pavir.3KG164800, Pavir.3KG166300, Pavir.3KG167500, Pavir.3KG168300, Pavir.3KG168600,
Pavir.3KG168800, Pavir.3KG170300, Pavir.3KG170400, Pavir.3KG170700, Pavir.3KG171300, Pavir.3KG172200, Pavir.3KG172300, Pavir.3KG172900, Pavir.3KG173100, Pavir.3KG173600, Pavir.3KG174800, Pavir.3KG175800, Pavir.3KG176500, Pavir.3KG177400, Pavir.3KG178300, Pavir.3KG178800, Pavir.3KG178900, Pavir.3KG179000, Pavir.3KG179200, Pavir.3KG179300, Pavir.3KG179700, Pavir.3KG180600, Pavir.3KG181600, Pavir.3KG181800, Pavir.3KG181900,
Pavir.3KG182000, Pavir.3KG182100, Pavir.3KG182300, Pavir.3KG183000, Pavir.3KG183700, Pavir.3KG184300, Pavir.3KG184400, Pavir.3KG185500, Pavir.3KG185600, Pavir.3KG186500, Pavir.3KG186900, Pavir.3KG189000, Pavir.3KG189300, Pavir.3KG189500, Pavir.3KG190300, Pavir.3KG190400, Pavir.3KG192600, Pavir.3KG192800, Pavir.3KG194900, Pavir.3KG195300, Pavir.3KG195700, Pavir.3KG197200, Pavir.3KG197800, Pavir.3KG197900, Pavir.3KG198100,
Pavir.3KG199000, Pavir.3KG199100, Pavir.3KG199300, Pavir.3KG199400, Pavir.3KG200000, Pavir.3KG200500, Pavir.3KG200700, Pavir.3KG201000, Pavir.3KG201600, Pavir.3KG202000, Pavir.3KG203100, Pavir.3KG203200, Pavir.3KG203400, Pavir.3KG204100, Pavir.3KG204500, Pavir.3KG204600, Pavir.3KG207100, Pavir.3KG208500, Pavir.3KG208800, Pavir.3KG209100, Pavir.3KG209800, Pavir.3KG210700, Pavir.3KG210800, Pavir.3KG211200, Pavir.3KG211400,
Pavir.3KG211700, Pavir.3KG212700, Pavir.3KG212900, Pavir.3KG213100, Pavir.3KG213600, Pavir.3KG213800, Pavir.3KG213900, Pavir.3KG214200, Pavir.3KG214300, Pavir.3KG214900, Pavir.3KG215000, Pavir.3KG215200, Pavir.3KG216100, Pavir.3KG217000, Pavir.3KG217600, Pavir.3KG218900, Pavir.3KG219000, Pavir.3KG220000, Pavir.3KG220100, Pavir.3KG220600, Pavir.3KG222700, Pavir.3KG225100, Pavir.3KG225600, Pavir.3KG226800, Pavir.3KG227300,
Pavir.3KG228800, Pavir.3KG229600, Pavir.3KG229700, Pavir.3KG230600, Pavir.3KG230700, Pavir.3KG231000, Pavir.3KG231700, Pavir.3KG231800, Pavir.3KG232200, Pavir.3KG233100, Pavir.3KG233800, Pavir.3KG234100, Pavir.3KG235900, Pavir.3KG238200, Pavir.3KG241600, Pavir.3KG241700, Pavir.3KG242300, Pavir.3KG244100, Pavir.3KG245500, Pavir.3KG245900, Pavir.3KG247800, Pavir.3KG248100, Pavir.3KG248600, Pavir.3KG248700, Pavir.3KG249000,
Pavir.3KG249400, Pavir.3KG249600, Pavir.3KG250100, Pavir.3KG250400, Pavir.3KG250800, Pavir.3KG250900, Pavir.3KG251300, Pavir.3KG252500, Pavir.3KG253100, Pavir.3KG253200, Pavir.3KG253500, Pavir.3KG253600, Pavir.3KG254100, Pavir.3KG255800, Pavir.3KG256000, Pavir.3KG257200, Pavir.3KG257400, Pavir.3KG257800, Pavir.3KG258000, Pavir.3KG258100, Pavir.3KG258300, Pavir.3KG258800, Pavir.3KG258900, Pavir.3KG259000, Pavir.3KG259600,
Pavir.3KG260300, Pavir.3KG262100, Pavir.3KG263100, Pavir.3KG263700, Pavir.3KG265500, Pavir.3KG267000, Pavir.3KG269300, Pavir.3KG270100, Pavir.3KG271100, Pavir.3KG274700, Pavir.3KG274800, Pavir.3KG275100, Pavir.3KG275500, Pavir.3KG275600, Pavir.3KG275800, Pavir.3KG275900, Pavir.3KG276500, Pavir.3KG276600, Pavir.3KG276800, Pavir.3KG278000, Pavir.3KG278200, Pavir.3KG278400, Pavir.3KG278700, Pavir.3KG278800, Pavir.3KG279000,
Pavir.3KG279200, Pavir.3KG279400, Pavir.3KG279500, Pavir.3KG279700, Pavir.3KG280000, Pavir.3KG280200, Pavir.3KG280700, Pavir.3KG281000, Pavir.3KG281100, Pavir.3KG281200, Pavir.3KG281800, Pavir.3KG281900, Pavir.3KG282400, Pavir.3KG282800, Pavir.3KG283100, Pavir.3KG283500, Pavir.3KG283600, Pavir.3KG283700, Pavir.3KG284200, Pavir.3KG284700, Pavir.3KG285600, Pavir.3KG285700, Pavir.3KG287700, Pavir.3KG288500, Pavir.3KG288600,
Pavir.3KG288700, Pavir.3KG289000, Pavir.3KG289300, Pavir.3KG289800, Pavir.3KG290000, Pavir.3KG290700, Pavir.3KG290800, Pavir.3KG291300, Pavir.3KG291400, Pavir.3KG291500, Pavir.3KG291700, Pavir.3KG293100, Pavir.3KG293200, Pavir.3KG294000, Pavir.3KG294800, Pavir.3KG295400, Pavir.3KG295900, Pavir.3KG297100, Pavir.3KG297400, Pavir.3KG297900, Pavir.3KG298000, Pavir.3KG298100, Pavir.3KG298200, Pavir.3KG299200, Pavir.3KG300300,
Pavir.3KG301400, Pavir.3KG301700, Pavir.3KG301800, Pavir.3KG302000, Pavir.3KG302300, Pavir.3KG302400, Pavir.3KG303700, Pavir.3KG304200, Pavir.3KG304800, Pavir.3KG305000, Pavir.3KG306100, Pavir.3KG307000, Pavir.3KG307100, Pavir.3KG307600, Pavir.3KG307900, Pavir.3KG308400, Pavir.3KG308500, Pavir.3KG308800, Pavir.3KG309700, Pavir.3KG309800, Pavir.3KG310800, Pavir.3KG311100, Pavir.3KG311500, Pavir.3KG311600, Pavir.3KG311700,
Pavir.3KG312700, Pavir.3KG313900, Pavir.3KG316300, Pavir.3KG316600, Pavir.3KG317100, Pavir.3KG317200, Pavir.3KG317300, Pavir.3KG317400, Pavir.3KG318200, Pavir.3KG319000, Pavir.3KG319100, Pavir.3KG319300, Pavir.3KG319500, Pavir.3KG319800, Pavir.3KG320100, Pavir.3KG320300, Pavir.3KG320700, Pavir.3KG320900, Pavir.3KG321100, Pavir.3KG321200, Pavir.3KG321300, Pavir.3KG321500, Pavir.3KG322800, Pavir.3KG322900, Pavir.3KG323500,
Pavir.3KG324000, Pavir.3KG324100, Pavir.3KG324500, Pavir.3KG325100, Pavir.3KG325300, Pavir.3KG325500, Pavir.3KG326000, Pavir.3KG326600, Pavir.3KG327500, Pavir.3KG327800, Pavir.3KG328900, Pavir.3KG329600, Pavir.3KG329700, Pavir.3KG330200, Pavir.3KG331300, Pavir.3KG331400, Pavir.3KG331600, Pavir.3KG333000, Pavir.3KG333200, Pavir.3KG333400, Pavir.3KG333500, Pavir.3KG333600, Pavir.3KG333700, Pavir.3KG334500, Pavir.3KG334600,
Pavir.3KG335200, Pavir.3KG335300, Pavir.3KG335500, Pavir.3KG335600, Pavir.3KG336100, Pavir.3KG336200, Pavir.3KG337300, Pavir.3KG337400, Pavir.3KG338100, Pavir.3KG338200, Pavir.3KG338700, Pavir.3KG338900, Pavir.3KG339600, Pavir.3KG339900, Pavir.3KG340400, Pavir.3KG340500, Pavir.3KG341600, Pavir.3KG342000, Pavir.3KG342100, Pavir.3KG342400, Pavir.3KG343000, Pavir.3KG343300, Pavir.3KG343500, Pavir.3KG344600, Pavir.3KG346100,
Pavir.3KG346200, Pavir.3KG346500, Pavir.3KG347200, Pavir.3KG347700, Pavir.3KG347900, Pavir.3KG348900, Pavir.3KG349400, Pavir.3KG349900, Pavir.3KG350700, Pavir.3KG351900, Pavir.3KG352400, Pavir.3KG352900, Pavir.3KG354700, Pavir.3KG355400, Pavir.3KG355500, Pavir.3KG356100, Pavir.3KG356200, Pavir.3KG356300, Pavir.3KG356600, Pavir.3KG356700, Pavir.3KG357100, Pavir.3KG357600, Pavir.3KG358200, Pavir.3KG358600, Pavir.3KG358900,
Pavir.3KG359100, Pavir.3KG362200, Pavir.3KG363000, Pavir.3KG363300, Pavir.3KG363900, Pavir.3KG364000, Pavir.3KG365300, Pavir.3KG365400, Pavir.3KG366000, Pavir.3KG366200, Pavir.3KG366400, Pavir.3KG366700, Pavir.3KG367300, Pavir.3KG367900, Pavir.3KG368100, Pavir.3KG368600, Pavir.3KG369600, Pavir.3KG369700, Pavir.3KG369800, Pavir.3KG370400, Pavir.3KG370600, Pavir.3KG371500, Pavir.3KG371600, Pavir.3KG373000, Pavir.3KG373200,
Pavir.3KG373600, Pavir.3KG375100, Pavir.3KG375500, Pavir.3KG375600, Pavir.3KG375700, Pavir.3KG376000, Pavir.3KG376100, Pavir.3KG376300, Pavir.3KG376400, Pavir.3KG377100, Pavir.3KG377300, Pavir.3KG377500, Pavir.3KG378800, Pavir.3KG379100, Pavir.3KG381200, Pavir.3KG381500, Pavir.3KG382700, Pavir.3KG382800, Pavir.3KG383400, Pavir.3KG383700, Pavir.3KG384300, Pavir.3KG384700, Pavir.3KG386000, Pavir.3KG386400, Pavir.3KG387500,
Pavir.3KG387600, Pavir.3KG388400, Pavir.3KG389400, Pavir.3KG390200, Pavir.3KG391300, Pavir.3KG391900, Pavir.3KG392100, Pavir.3KG393700, Pavir.3KG394000, Pavir.3KG394200, Pavir.3KG394600, Pavir.3KG395900, Pavir.3KG396200, Pavir.3KG396300, Pavir.3KG396900, Pavir.3KG397400, Pavir.3KG397600, Pavir.3KG397900, Pavir.3KG399000, Pavir.3KG399700, Pavir.3KG399900, Pavir.3KG400300, Pavir.3KG400900, Pavir.3KG401700, Pavir.3KG401800,
Pavir.3KG402400, Pavir.3KG402500, Pavir.3KG403300, Pavir.3KG403400, Pavir.3KG403800, Pavir.3KG404300, Pavir.3KG404600, Pavir.3KG404700, Pavir.3KG405200, Pavir.3KG406800, Pavir.3KG407000, Pavir.3KG408100, Pavir.3KG408500, Pavir.3KG410200, Pavir.3KG411100, Pavir.3KG411300, Pavir.3KG412400, Pavir.3KG412500, Pavir.3KG413500, Pavir.3KG413800, Pavir.3KG414100, Pavir.3KG416000, Pavir.3KG417300, Pavir.3KG417900, Pavir.3KG418000,
Pavir.3KG418700, Pavir.3KG419300, Pavir.3KG419600, Pavir.3KG419700, Pavir.3KG422100, Pavir.3KG422400, Pavir.3KG422700, Pavir.3KG423200, Pavir.3KG423500, Pavir.3KG424100, Pavir.3KG424300, Pavir.3KG424500, Pavir.3KG424600, Pavir.3KG424900, Pavir.3KG425000, Pavir.3KG425600, Pavir.3KG426600, Pavir.3KG428000, Pavir.3KG429000, Pavir.3KG430400, Pavir.3KG430800, Pavir.3KG430900, Pavir.3KG431100, Pavir.3KG431700, Pavir.3KG432300,
Pavir.3KG432500, Pavir.3KG433700, Pavir.3KG434400, Pavir.3KG434600, Pavir.3KG435400, Pavir.3KG436200, Pavir.3KG436400, Pavir.3KG436700, Pavir.3KG438700, Pavir.3KG439000, Pavir.3KG440100, Pavir.3KG440700, Pavir.3KG440800, Pavir.3KG441100, Pavir.3KG441500, Pavir.3KG441700, Pavir.3KG442100, Pavir.3KG443100, Pavir.3KG443300, Pavir.3KG443400, Pavir.3KG443600, Pavir.3KG443800, Pavir.3KG444000, Pavir.3KG445000, Pavir.3KG445300,
Pavir.3KG445800, Pavir.3KG446400, Pavir.3KG446800, Pavir.3KG447600, Pavir.3KG447700, Pavir.3KG447900, Pavir.3KG448200, Pavir.3KG448300, Pavir.3KG448700, Pavir.3KG449000, Pavir.3KG449100, Pavir.3KG449400, Pavir.3KG450100, Pavir.3KG450800, Pavir.3KG450900, Pavir.3KG451100, Pavir.3KG451700, Pavir.3KG452000, Pavir.3KG452100, Pavir.3KG452300, Pavir.3KG452400, Pavir.3KG452500, Pavir.3KG453000, Pavir.3KG453100, Pavir.3KG453800,
Pavir.3KG453900, Pavir.3KG454100, Pavir.3KG454200, Pavir.3KG454700, Pavir.3KG454900, Pavir.3KG456400, Pavir.3KG457200, Pavir.3KG457300, Pavir.3KG457600, Pavir.3KG457800, Pavir.3KG457900, Pavir.3KG458100, Pavir.3KG458300, Pavir.3KG458500, Pavir.3KG458600, Pavir.3KG458800, Pavir.3KG459100, Pavir.3KG459300, Pavir.3KG459400, Pavir.3KG459500, Pavir.3KG460000, Pavir.3KG460300, Pavir.3KG460500, Pavir.3KG460600, Pavir.3KG461000,
Pavir.3KG461800, Pavir.3KG462800, Pavir.3KG463500, Pavir.3KG464500, Pavir.3KG464800, Pavir.3KG464900, Pavir.3KG466000, Pavir.3KG466500, Pavir.3KG466800, Pavir.3KG467100, Pavir.3KG467300, Pavir.3KG468800, Pavir.3KG468900, Pavir.3KG469000, Pavir.3KG471100, Pavir.3KG472400, Pavir.3KG473400, Pavir.3KG473900, Pavir.3KG474500, Pavir.3KG474800, Pavir.3KG475700, Pavir.3KG476600, Pavir.3KG477100, Pavir.3KG477200, Pavir.3KG477400,
Pavir.3KG477500, Pavir.3KG477600, Pavir.3KG478300, Pavir.3KG478400, Pavir.3KG479300, Pavir.3KG479600, Pavir.3KG479800, Pavir.3KG480100, Pavir.3KG481000, Pavir.3KG481900, Pavir.3KG483000, Pavir.3KG483100, Pavir.3KG483200, Pavir.3KG484300, Pavir.3KG485200, Pavir.3KG485300, Pavir.3KG485500, Pavir.3KG486500, Pavir.3KG486600, Pavir.3KG487300, Pavir.3KG487700, Pavir.3KG488000, Pavir.3KG489700, Pavir.3KG489900, Pavir.3KG490300,
Pavir.3KG490500, Pavir.3KG490700, Pavir.3KG491100, Pavir.3KG492400, Pavir.3KG492500, Pavir.3KG493200, Pavir.3KG493500, Pavir.3KG493600, Pavir.3KG493700, Pavir.3KG493800, Pavir.3KG494400, Pavir.3KG494700, Pavir.3KG495200, Pavir.3KG495400, Pavir.3KG495900, Pavir.3KG496100, Pavir.3KG496500, Pavir.3KG497100, Pavir.3KG498200, Pavir.3KG498800, Pavir.3KG499000, Pavir.3KG499500, Pavir.3KG499800, Pavir.3KG500200, Pavir.3KG500600,
Pavir.3KG501300, Pavir.3KG501700, Pavir.3KG502900, Pavir.3KG503200, Pavir.3KG503400, Pavir.3KG504100, Pavir.3KG504400, Pavir.3KG504700, Pavir.3KG505500, Pavir.3KG505900, Pavir.3KG506400, Pavir.3KG506500, Pavir.3KG506700, Pavir.3KG507000, Pavir.3KG507100, Pavir.3KG507400, Pavir.3KG507800, Pavir.3KG508500, Pavir.3KG508800, Pavir.3KG510200, Pavir.3KG510500, Pavir.3KG510600, Pavir.3KG511200, Pavir.3KG511900, Pavir.3KG512200,
Pavir.3KG512500, Pavir.3KG512700, Pavir.3KG512800, Pavir.3KG512900, Pavir.3KG513200, Pavir.3KG513700, Pavir.3KG513800, Pavir.3KG514200, Pavir.3KG514800, Pavir.3KG515000, Pavir.3KG515200, Pavir.3KG515700, Pavir.3KG516700, Pavir.3KG516900, Pavir.3KG517400, Pavir.3KG517600, Pavir.3KG519900, Pavir.3KG520100, Pavir.3KG520900, Pavir.3KG522000, Pavir.3KG522100, Pavir.3KG522200, Pavir.3KG523200, Pavir.3KG523500, Pavir.3KG524000,
Pavir.3KG524100, Pavir.3KG524200, Pavir.3KG524500, Pavir.3KG524800, Pavir.3KG524900, Pavir.3KG525300, Pavir.3KG525500, Pavir.3KG525700, Pavir.3KG525900, Pavir.3KG526000, Pavir.3KG526600, Pavir.3KG527100, Pavir.3KG527200, Pavir.3KG528200, Pavir.3KG528700, Pavir.3KG529000, Pavir.3KG529300, Pavir.3KG529600, Pavir.3KG529900, Pavir.3KG530100, Pavir.3KG530200, Pavir.3KG530300, Pavir.3KG530700, Pavir.3KG530800, Pavir.3KG530900,
Pavir.3KG531000, Pavir.3KG531100, Pavir.3KG531300, Pavir.3KG531500, Pavir.3KG531600, Pavir.3KG532400, Pavir.3KG532900, Pavir.3KG533700, Pavir.3KG533900, Pavir.3KG534600, Pavir.3KG536600, Pavir.3KG536900, Pavir.3KG537000, Pavir.3KG537400, Pavir.3KG537500, Pavir.3KG537700, Pavir.3KG537800, Pavir.3KG538000, Pavir.3KG538200, Pavir.3KG538500, Pavir.3KG538700, Pavir.3KG538900, Pavir.3KG539700, Pavir.3KG539900, Pavir.3KG540300,
Pavir.3KG540700, Pavir.3KG540800, Pavir.3KG541400, Pavir.3KG542300, Pavir.3KG542500, Pavir.3KG542800, Pavir.3KG542900, Pavir.3KG543000, Pavir.3KG543400, Pavir.3KG543700, Pavir.3KG543900, Pavir.3KG544000, Pavir.3KG544100, Pavir.3KG544500, Pavir.3KG545000, Pavir.3KG545100, Pavir.3KG546300, Pavir.3KG546700, Pavir.3KG546800, Pavir.3KG547400, Pavir.3KG547600, Pavir.3KG548100, Pavir.3KG548400, Pavir.3KG548600, Pavir.3KG548900,
Pavir.3KG549100, Pavir.3KG549500, Pavir.3KG549600, Pavir.3KG550300, Pavir.3KG552000, Pavir.3KG553400, Pavir.3KG554200, Pavir.3KG554300, Pavir.3KG554500, Pavir.3KG554800, Pavir.3KG554900, Pavir.3KG555700, Pavir.3KG555800, Pavir.3KG556700, Pavir.3KG556800, Pavir.3KG557100, Pavir.3KG557400, Pavir.3KG558700, Pavir.3KG558900, Pavir.3KG559000, Pavir.3KG559100, Pavir.3KG559400, Pavir.3KG559600, Pavir.3KG559700, Pavir.3KG560300,
Pavir.3KG560400, Pavir.3KG560600, Pavir.3KG560800, Pavir.3KG561000, Pavir.3KG562200, Pavir.3KG562400, Pavir.3KG562500, Pavir.3KG562700, Pavir.3KG563100, Pavir.3KG563300, Pavir.3KG563800, Pavir.3KG564000, Pavir.3KG564200, Pavir.3KG566000, Pavir.3KG566400, Pavir.3KG566500, Pavir.3KG567800, Pavir.3KG568000, Pavir.3KG568100, Pavir.3KG568800, Pavir.3KG570700, Pavir.3KG571600, Pavir.3KG572100, Pavir.3KG572200, Pavir.3KG572700,
Pavir.3KG573200, Pavir.3KG573300, Pavir.3KG573700, Pavir.3KG573900, Pavir.3KG574200, Pavir.3KG574300, Pavir.3KG574400, Pavir.3KG575200, Pavir.3KG575300, Pavir.3KG575800, Pavir.3KG576500, Pavir.3NG002000, Pavir.3NG002600, Pavir.3NG004000, Pavir.3NG004100, Pavir.3NG004200, Pavir.3NG005200, Pavir.3NG005300, Pavir.3NG005800, Pavir.3NG006500, Pavir.3NG007200, Pavir.3NG007700, Pavir.3NG008000, Pavir.3NG008200, Pavir.3NG008500,
Pavir.3NG009500, Pavir.3NG009600, Pavir.3NG009800, Pavir.3NG010400, Pavir.3NG010900, Pavir.3NG011000, Pavir.3NG013700, Pavir.3NG013800, Pavir.3NG014500, Pavir.3NG015400, Pavir.3NG015500, Pavir.3NG016000, Pavir.3NG016700, Pavir.3NG018300, Pavir.3NG019300, Pavir.3NG020300, Pavir.3NG020500, Pavir.3NG021000, Pavir.3NG021900, Pavir.3NG022100, Pavir.3NG022400, Pavir.3NG022600, Pavir.3NG022900, Pavir.3NG023200, Pavir.3NG025000,
Pavir.3NG025900, Pavir.3NG026800, Pavir.3NG027100, Pavir.3NG027400, Pavir.3NG027600, Pavir.3NG028800, Pavir.3NG029000, Pavir.3NG031400, Pavir.3NG031500, Pavir.3NG031700, Pavir.3NG032200, Pavir.3NG035300, Pavir.3NG036000, Pavir.3NG036600, Pavir.3NG036800, Pavir.3NG037000, Pavir.3NG037100, Pavir.3NG037700, Pavir.3NG038100, Pavir.3NG039300, Pavir.3NG039900, Pavir.3NG040400, Pavir.3NG040500, Pavir.3NG041100, Pavir.3NG041200,
Pavir.3NG041800, Pavir.3NG042500, Pavir.3NG042900, Pavir.3NG043200, Pavir.3NG044100, Pavir.3NG045200, Pavir.3NG045500, Pavir.3NG045800, Pavir.3NG045900, Pavir.3NG046100, Pavir.3NG046200, Pavir.3NG046300, Pavir.3NG047100, Pavir.3NG047400, Pavir.3NG048300, Pavir.3NG048700, Pavir.3NG049900, Pavir.3NG050700, Pavir.3NG050900, Pavir.3NG051000, Pavir.3NG051600, Pavir.3NG051700, Pavir.3NG052000, Pavir.3NG052400, Pavir.3NG052600,
Pavir.3NG052700, Pavir.3NG052800, Pavir.3NG053400, Pavir.3NG054300, Pavir.3NG054500, Pavir.3NG054800, Pavir.3NG055600, Pavir.3NG055700, Pavir.3NG056000, Pavir.3NG056900, Pavir.3NG057700, Pavir.3NG057900, Pavir.3NG059000, Pavir.3NG059100, Pavir.3NG059200, Pavir.3NG059800, Pavir.3NG060000, Pavir.3NG060400, Pavir.3NG061400, Pavir.3NG061500, Pavir.3NG063500, Pavir.3NG064200, Pavir.3NG064400, Pavir.3NG064800, Pavir.3NG064900,
Pavir.3NG065000, Pavir.3NG066400, Pavir.3NG067100, Pavir.3NG067200, Pavir.3NG068400, Pavir.3NG069200, Pavir.3NG069300, Pavir.3NG070100, Pavir.3NG070600, Pavir.3NG070800, Pavir.3NG071300, Pavir.3NG071400, Pavir.3NG071500, Pavir.3NG072700, Pavir.3NG073300, Pavir.3NG073400, Pavir.3NG074000, Pavir.3NG074300, Pavir.3NG074500, Pavir.3NG076100, Pavir.3NG076400, Pavir.3NG077200, Pavir.3NG078000, Pavir.3NG078700, Pavir.3NG079200,
Pavir.3NG079500, Pavir.3NG079700, Pavir.3NG080000, Pavir.3NG081500, Pavir.3NG082100, Pavir.3NG082200, Pavir.3NG083000, Pavir.3NG084500, Pavir.3NG084800, Pavir.3NG085100, Pavir.3NG085300, Pavir.3NG085800, Pavir.3NG086500, Pavir.3NG087500, Pavir.3NG087600, Pavir.3NG088400, Pavir.3NG088900, Pavir.3NG090000, Pavir.3NG092500, Pavir.3NG093000, Pavir.3NG093700, Pavir.3NG093800, Pavir.3NG094900, Pavir.3NG097600, Pavir.3NG097700,
Pavir.3NG098100, Pavir.3NG098300, Pavir.3NG098400, Pavir.3NG098500, Pavir.3NG099100, Pavir.3NG099700, Pavir.3NG100000, Pavir.3NG100400, Pavir.3NG100500, Pavir.3NG101000, Pavir.3NG102200, Pavir.3NG102700, Pavir.3NG102800, Pavir.3NG102900, Pavir.3NG103500, Pavir.3NG105400, Pavir.3NG105500, Pavir.3NG106300, Pavir.3NG107300, Pavir.3NG107600, Pavir.3NG108100, Pavir.3NG108200, Pavir.3NG108400, Pavir.3NG108700, Pavir.3NG109800,
Pavir.3NG109900, Pavir.3NG110000, Pavir.3NG110300, Pavir.3NG110400, Pavir.3NG111200, Pavir.3NG111400, Pavir.3NG112100, Pavir.3NG112300, Pavir.3NG112400, Pavir.3NG112600, Pavir.3NG113300, Pavir.3NG113900, Pavir.3NG114400, Pavir.3NG114500, Pavir.3NG114700, Pavir.3NG115500, Pavir.3NG115700, Pavir.3NG116800, Pavir.3NG116900, Pavir.3NG117000, Pavir.3NG117900, Pavir.3NG118600, Pavir.3NG120100, Pavir.3NG120200, Pavir.3NG121200,
Pavir.3NG121300, Pavir.3NG122100, Pavir.3NG122200, Pavir.3NG123500, Pavir.3NG123600, Pavir.3NG123700, Pavir.3NG123800, Pavir.3NG124000, Pavir.3NG124500, Pavir.3NG125100, Pavir.3NG125300, Pavir.3NG125600, Pavir.3NG126400, Pavir.3NG126800, Pavir.3NG126900, Pavir.3NG127200, Pavir.3NG127300, Pavir.3NG128800, Pavir.3NG129200, Pavir.3NG129700, Pavir.3NG130200, Pavir.3NG130300, Pavir.3NG130800, Pavir.3NG131100, Pavir.3NG131400,
Pavir.3NG131600, Pavir.3NG131800, Pavir.3NG133500, Pavir.3NG133600, Pavir.3NG134500, Pavir.3NG135200, Pavir.3NG135300, Pavir.3NG135900, Pavir.3NG137500, Pavir.3NG138200, Pavir.3NG138900, Pavir.3NG139200, Pavir.3NG140400, Pavir.3NG140500, Pavir.3NG140900, Pavir.3NG141100, Pavir.3NG141500, Pavir.3NG141600, Pavir.3NG141700, Pavir.3NG142000, Pavir.3NG143600, Pavir.3NG144100, Pavir.3NG145000, Pavir.3NG145100, Pavir.3NG145300,
Pavir.3NG145600, Pavir.3NG146100, Pavir.3NG147000, Pavir.3NG147500, Pavir.3NG147600, Pavir.3NG148900, Pavir.3NG150300, Pavir.3NG150900, Pavir.3NG152700, Pavir.3NG153300, Pavir.3NG154800, Pavir.3NG155300, Pavir.3NG155800, Pavir.3NG156100, Pavir.3NG159600, Pavir.3NG160900, Pavir.3NG162300, Pavir.3NG164400, Pavir.3NG167400, Pavir.3NG167900, Pavir.3NG169000, Pavir.3NG169200, Pavir.3NG169300, Pavir.3NG169800, Pavir.3NG169900,
Pavir.3NG171700, Pavir.3NG171800, Pavir.3NG172300, Pavir.3NG172600, Pavir.3NG172800, Pavir.3NG173000, Pavir.3NG173200, Pavir.3NG175600, Pavir.3NG175700, Pavir.3NG175900, Pavir.3NG176800, Pavir.3NG177500, Pavir.3NG178800, Pavir.3NG179000, Pavir.3NG179100, Pavir.3NG179300, Pavir.3NG180000, Pavir.3NG180700, Pavir.3NG181300, Pavir.3NG181900, Pavir.3NG183800, Pavir.3NG185400, Pavir.3NG185500, Pavir.3NG186100, Pavir.3NG186200,
Pavir.3NG187000, Pavir.3NG187100, Pavir.3NG187400, Pavir.3NG188600, Pavir.3NG190100, Pavir.3NG190300, Pavir.3NG190500, Pavir.3NG190900, Pavir.3NG191100, Pavir.3NG193300, Pavir.3NG193400, Pavir.3NG195000, Pavir.3NG195500, Pavir.3NG195600, Pavir.3NG197900, Pavir.3NG198000, Pavir.3NG198700, Pavir.3NG200900, Pavir.3NG201200, Pavir.3NG202300, Pavir.3NG202600, Pavir.3NG202700, Pavir.3NG202800, Pavir.3NG203500, Pavir.3NG203600,
Pavir.3NG204700, Pavir.3NG204800, Pavir.3NG205600, Pavir.3NG206000, Pavir.3NG206800, Pavir.3NG207200, Pavir.3NG208300, Pavir.3NG208400, Pavir.3NG208900, Pavir.3NG210000, Pavir.3NG210100, Pavir.3NG212200, Pavir.3NG212300, Pavir.3NG212400, Pavir.3NG213100, Pavir.3NG213700, Pavir.3NG214300, Pavir.3NG215400, Pavir.3NG215900, Pavir.3NG217300, Pavir.3NG217600, Pavir.3NG217800, Pavir.3NG218100, Pavir.3NG219600, Pavir.3NG220900,
Pavir.3NG221000, Pavir.3NG221100, Pavir.3NG222200, Pavir.3NG223200, Pavir.3NG223900, Pavir.3NG224200, Pavir.3NG224600, Pavir.3NG224700, Pavir.3NG224800, Pavir.3NG225000, Pavir.3NG225500, Pavir.3NG225900, Pavir.3NG226000, Pavir.3NG226500, Pavir.3NG226600, Pavir.3NG226800, Pavir.3NG227300, Pavir.3NG228100, Pavir.3NG228200, Pavir.3NG228300, Pavir.3NG228700, Pavir.3NG229600, Pavir.3NG229700, Pavir.3NG230700, Pavir.3NG231200,
Pavir.3NG231400, Pavir.3NG232100, Pavir.3NG232200, Pavir.3NG233100, Pavir.3NG233300, Pavir.3NG233500, Pavir.3NG234100, Pavir.3NG234700, Pavir.3NG235000, Pavir.3NG235200, Pavir.3NG235300, Pavir.3NG235400, Pavir.3NG235800, Pavir.3NG235900, Pavir.3NG236600, Pavir.3NG237200, Pavir.3NG237800, Pavir.3NG238200, Pavir.3NG238900, Pavir.3NG239200, Pavir.3NG239400, Pavir.3NG239600, Pavir.3NG239800, Pavir.3NG239900, Pavir.3NG240300,
Pavir.3NG240400, Pavir.3NG241100, Pavir.3NG241200, Pavir.3NG241300, Pavir.3NG241500, Pavir.3NG241800, Pavir.3NG242000, Pavir.3NG242300, Pavir.3NG242500, Pavir.3NG243400, Pavir.3NG244100, Pavir.3NG244400, Pavir.3NG246000, Pavir.3NG246300, Pavir.3NG247200, Pavir.3NG247800, Pavir.3NG248400, Pavir.3NG248600, Pavir.3NG249300, Pavir.3NG249400, Pavir.3NG249500, Pavir.3NG250700, Pavir.3NG250900, Pavir.3NG251100, Pavir.3NG251900,
Pavir.3NG252300, Pavir.3NG252500, Pavir.3NG253200, Pavir.3NG253500, Pavir.3NG253700, Pavir.3NG254100, Pavir.3NG254800, Pavir.3NG254900, Pavir.3NG255100, Pavir.3NG256800, Pavir.3NG256900, Pavir.3NG257100, Pavir.3NG257300, Pavir.3NG257900, Pavir.3NG258200, Pavir.3NG258300, Pavir.3NG258800, Pavir.3NG258900, Pavir.3NG259000, Pavir.3NG259300, Pavir.3NG259700, Pavir.3NG260800, Pavir.3NG260900, Pavir.3NG261400, Pavir.3NG261800,
Pavir.3NG262000, Pavir.3NG263000, Pavir.3NG263100, Pavir.3NG263300, Pavir.3NG263500, Pavir.3NG263700, Pavir.3NG263800, Pavir.3NG263900, Pavir.3NG264500, Pavir.3NG264600, Pavir.3NG264800, Pavir.3NG265000, Pavir.3NG266000, Pavir.3NG267200, Pavir.3NG267500, Pavir.3NG268200, Pavir.3NG269100, Pavir.3NG269600, Pavir.3NG270100, Pavir.3NG270200, Pavir.3NG270800, Pavir.3NG272500, Pavir.3NG272700, Pavir.3NG272800, Pavir.3NG273200,
Pavir.3NG273900, Pavir.3NG275100, Pavir.3NG276100, Pavir.3NG276400, Pavir.3NG276500, Pavir.3NG277000, Pavir.3NG277500, Pavir.3NG278000, Pavir.3NG278300, Pavir.3NG278800, Pavir.3NG278900, Pavir.3NG279400, Pavir.3NG279500, Pavir.3NG279800, Pavir.3NG280100, Pavir.3NG280700, Pavir.3NG280900, Pavir.3NG282000, Pavir.3NG282300, Pavir.3NG282700, Pavir.3NG282800, Pavir.3NG282900, Pavir.3NG283100, Pavir.3NG283400, Pavir.3NG283500,
Pavir.3NG284100, Pavir.3NG285500, Pavir.3NG285600, Pavir.3NG286500, Pavir.3NG286700, Pavir.3NG287500, Pavir.3NG287600, Pavir.3NG287700, Pavir.3NG288200, Pavir.3NG288300, Pavir.3NG288600, Pavir.3NG288700, Pavir.3NG288800, Pavir.3NG289100, Pavir.3NG289200, Pavir.3NG289400, Pavir.3NG290500, Pavir.3NG291200, Pavir.3NG291700, Pavir.3NG293200, Pavir.3NG293400, Pavir.3NG293600, Pavir.3NG293900, Pavir.3NG294400, Pavir.3NG295700,
Pavir.3NG296000, Pavir.3NG296500, Pavir.3NG297200, Pavir.3NG299400, Pavir.3NG300300, Pavir.3NG300500, Pavir.3NG300600, Pavir.3NG301600, Pavir.3NG301800, Pavir.3NG302800, Pavir.3NG303200, Pavir.3NG304100, Pavir.3NG304700, Pavir.3NG305100, Pavir.3NG305300, Pavir.3NG305700, Pavir.3NG305800, Pavir.3NG305900, Pavir.3NG306000, Pavir.3NG306200, Pavir.3NG306600, Pavir.3NG307500, Pavir.3NG307600, Pavir.3NG308500, Pavir.3NG308600,
Pavir.3NG309400, Pavir.3NG309600, Pavir.3NG309900, Pavir.3NG310200, Pavir.3NG310500, Pavir.3NG311400, Pavir.3NG311800, Pavir.3NG312400, Pavir.3NG312800, Pavir.3NG313300, Pavir.3NG313400, Pavir.3NG313600, Pavir.3NG314300, Pavir.3NG314400, Pavir.3NG314500, Pavir.3NG316000, Pavir.3NG316400, Pavir.3NG316700, Pavir.3NG317000, Pavir.3NG317500, Pavir.3NG317600, Pavir.3NG318200, Pavir.3NG318600, Pavir.3NG318800, Pavir.3NG319100,
Pavir.3NG319300, Pavir.3NG319600, Pavir.3NG320500, Pavir.3NG321100, Pavir.3NG321200, Pavir.3NG322300, Pavir.3NG323100, Pavir.3NG325100, Pavir.3NG325200, Pavir.3NG325400, Pavir.3NG325800, Pavir.3NG328800, Pavir.4KG001000, Pavir.4KG001100, Pavir.4KG001900, Pavir.4KG002200, Pavir.4KG002300, Pavir.4KG002400, Pavir.4KG002800, Pavir.4KG002900, Pavir.4KG003000, Pavir.4KG004200, Pavir.4KG005500, Pavir.4KG007300, Pavir.4KG007600,
Pavir.4KG008100, Pavir.4KG009100, Pavir.4KG010100, Pavir.4KG010400, Pavir.4KG011100, Pavir.4KG011200, Pavir.4KG011500, Pavir.4KG011700, Pavir.4KG011900, Pavir.4KG012200, Pavir.4KG012400, Pavir.4KG013000, Pavir.4KG013100, Pavir.4KG013600, Pavir.4KG014500, Pavir.4KG014600, Pavir.4KG015700, Pavir.4KG016100, Pavir.4KG017100, Pavir.4KG017800, Pavir.4KG017900, Pavir.4KG018000, Pavir.4KG018300, Pavir.4KG018500, Pavir.4KG019000,
Pavir.4KG019400, Pavir.4KG019500, Pavir.4KG019700, Pavir.4KG019800, Pavir.4KG020100, Pavir.4KG020200, Pavir.4KG020500, Pavir.4KG020700, Pavir.4KG020800, Pavir.4KG021000, Pavir.4KG021500, Pavir.4KG021700, Pavir.4KG022400, Pavir.4KG022500, Pavir.4KG022600, Pavir.4KG022800, Pavir.4KG023100, Pavir.4KG023200, Pavir.4KG023600, Pavir.4KG024100, Pavir.4KG024400, Pavir.4KG024800, Pavir.4KG025100, Pavir.4KG025200, Pavir.4KG025900,
Pavir.4KG026100, Pavir.4KG026800, Pavir.4KG027700, Pavir.4KG028100, Pavir.4KG028700, Pavir.4KG028900, Pavir.4KG029000, Pavir.4KG029900, Pavir.4KG030200, Pavir.4KG030500, Pavir.4KG031500, Pavir.4KG031800, Pavir.4KG032400, Pavir.4KG034100, Pavir.4KG034200, Pavir.4KG034300, Pavir.4KG034900, Pavir.4KG035300, Pavir.4KG035400, Pavir.4KG036000, Pavir.4KG036400, Pavir.4KG036900, Pavir.4KG037000, Pavir.4KG037700, Pavir.4KG038700

Regulon: Pavir.1KG407200 targets
